1,6-anhydro-N-acetylmuramate degradation in Ureibacillus manganicus DSM 26584

Class: Amino-sugar metabolism. Proteins placed by automatic annotation (unreviewed entries).

Member: anhydro-N-acetylmuramic acid kinase (EC 2.7.1.170). Genes: anmK (CD29_13805, A0A0A3HYP4)
  1,6-anhydro-N-acetyl-beta-muramate + ATP + H2O = N-acetyl-D-muramate 6-phosphate + ADP + H(+) [RHEA:24952]
